Amino sugar and nucleotide sugar metabolism - Actinosynnema pretiosum
KEGG pathway apre00520
Organism: Actinosynnema pretiosum (Prokaryotes > Bacteria > Actinomycetota > Actinosynnema)
The steps and any description are KEGG's general ones. This genome's genes are matched to them by orthology.
Class: Metabolism > Glycan biosynthesis and metabolism

UDP-MurNAc biosynthesis, Fru-6P => UDP-MurNAc (module M00995, complete in this genome):
1. D-Fructose 6-phosphate => D-Glucosamine 6-phosphate. L-Glutamine + D-Fructose 6-phosphate <=> L-Glutamate + D-Glucosamine 6-phosphate (R00768, EC 2.6.1.16). Catalysed by glutamine---fructose-6-phosphate transaminase (isomerizing): glmS (CNX65_32190), CNX65_02055.
2. D-Glucosamine 6-phosphate <=> alpha-D-Glucosamine 1-phosphate. alpha-D-Glucosamine 1-phosphate <=> D-Glucosamine 6-phosphate (R02060, EC 5.4.2.10). Catalysed by phosphoglucosamine mutase: CNX65_32215.
3. alpha-D-Glucosamine 1-phosphate => N-Acetyl-alpha-D-glucosamine 1-phosphate. Acetyl-CoA + alpha-D-Glucosamine 1-phosphate <=> CoA + N-Acetyl-alpha-D-glucosamine 1-phosphate (R05332, EC 2.3.1.157). Catalysed by bifunctional UDP-N-acetylglucosamine pyrophosphorylase / glucosamine-1-phosphate N-acetyltransferase: glmU (CNX65_03260).
4. N-Acetyl-alpha-D-glucosamine 1-phosphate => UDP-N-acetyl-alpha-D-glucosamine. UTP + N-Acetyl-alpha-D-glucosamine 1-phosphate <=> Diphosphate + UDP-N-acetyl-alpha-D-glucosamine (R00416, EC 2.7.7.23). Catalysed by bifunctional UDP-N-acetylglucosamine pyrophosphorylase / glucosamine-1-phosphate N-acetyltransferase: glmU.
5. UDP-N-acetyl-alpha-D-glucosamine => UDP-N-acetyl-3-(1-carboxyvinyl)-D-glucosamine. Phosphoenolpyruvate + UDP-N-acetyl-alpha-D-glucosamine <=> UDP-N-acetyl-3-(1-carboxyvinyl)-D-glucosamine + Orthophosphate (R00660, EC 2.5.1.7). Catalysed by UDP-N-acetylglucosamine 1-carboxyvinyltransferase: CNX65_09475, murA (CNX65_30180).
6. UDP-N-acetyl-3-(1-carboxyvinyl)-D-glucosamine => UDP-N-acetylmuramate. UDP-N-acetylmuramate + NAD+ <=> UDP-N-acetyl-3-(1-carboxyvinyl)-D-glucosamine + NADH + H+ (R03191, EC 1.3.1.98). Catalysed by UDP-N-acetylmuramate dehydrogenase: CNX65_33330. Alternatively: UDP-N-acetylmuramate + NADP+ <=> UDP-N-acetyl-3-(1-carboxyvinyl)-D-glucosamine + NADPH + H+ (R03192, EC 1.3.1.98). Catalysed by UDP-N-acetylmuramate dehydrogenase: CNX65_33330.

GDP-Man biosynthesis, Fru-6P => GDP-Man (module M01000, complete in this genome):
1. D-Fructose 6-phosphate <=> D-Mannose 6-phosphate. D-Mannose 6-phosphate <=> D-Fructose 6-phosphate (R00772, EC 5.3.1.8). Catalysed by mannose-6-phosphate isomerase: CNX65_29970, manA (CNX65_31120).
2. D-Mannose 6-phosphate <=> D-Mannose 1-phosphate (R01818, EC 5.4.2.8). Catalysed by phosphomannomutase: CNX65_31520, CNX65_31135.
3. D-Mannose 1-phosphate <=> GDP-mannose. GTP + D-Mannose 1-phosphate <=> Diphosphate + GDP-mannose (R00885, EC 2.7.7.13). Catalysed by mannose-1-phosphate guanylyltransferase: CNX65_31185.

UDP-Gal biosynthesis, Gal => UDP-Gal (module M00554, complete in this genome):
1. alpha-D-Galactose => alpha-D-Galactose 1-phosphate. ATP + alpha-D-Galactose <=> ADP + alpha-D-Galactose 1-phosphate (R01092, EC 2.7.1.6). Catalysed by galactokinase: galK (CNX65_07270).
2. alpha-D-Galactose 1-phosphate <=> UDP-alpha-D-galactose. UDP-glucose + alpha-D-Galactose 1-phosphate <=> D-Glucose 1-phosphate + UDP-alpha-D-galactose (R00955, EC 2.7.7.12). Catalysed by UDPglucose--hexose-1-phosphate uridylyltransferase: galT (CNX65_03080).

UDP-Galf biosynthesis, UDP-Glc => UDP-Galf (module M01004, complete in this genome):
1. UDP-glucose <=> UDP-alpha-D-galactose (R00291, EC 5.1.3.2). Catalysed by UDP-glucose 4-epimerase: CNX65_00800, galE (CNX65_14240), CNX65_33220, galE (CNX65_07260), CNX65_13215.
2. UDP-alpha-D-galactose <=> UDP-alpha-D-galactofuranose (R00505, EC 5.4.99.9). Catalysed by UDP-galactopyranose mutase: glf (CNX65_00650).

UDP-Glc biosynthesis, Glc => UDP-Glc (module M00549, partly present):
1. alpha-D-Glucose => alpha-D-Glucose 6-phosphate. ATP + alpha-D-Glucose <=> ADP + alpha-D-Glucose 6-phosphate (R01786, EC 2.7.1.2). Catalysed by glucokinase: CNX65_34595, CNX65_06885, CNX65_34210. Alternatively: Polyphosphate + alpha-D-Glucose <=> Polyphosphate + alpha-D-Glucose 6-phosphate (R02189, EC 2.7.1.63). Catalysed by polyphosphate glucokinase: CNX65_07490.
2. alpha-D-Glucose 6-phosphate <=> D-Glucose 1-phosphate. Reaction R00959. No gene is listed for this step.
3. D-Glucose 1-phosphate <=> UDP-glucose. UTP + D-Glucose 1-phosphate <=> Diphosphate + UDP-glucose (R00289, EC 2.7.7.9). Catalysed by UTP--glucose-1-phosphate uridylyltransferase: CNX65_03115.

Further reactions:
  1,6-Anhydro-N-acetyl-beta-muramate => N-Acetylmuramic acid 6-phosphate. ATP + 1,6-Anhydro-N-acetyl-beta-muramate + H2O <=> ADP + N-Acetylmuramic acid 6-phosphate (R12755, EC 2.7.1.170). Catalysed by anhydro-N-acetylmuramic acid kinase: CNX65_29195.
  UDP-N-acetyl-alpha-D-glucosamine <=> UDP-N-acetyl-D-mannosamine (R00420, EC 5.1.3.14). Catalysed by UDP-N-acetylglucosamine 2-epimerase (non-hydrolysing): CNX65_05030.
  Chitin => N-Acetyl-D-glucosamine. Chitin + H2O <=> N-Acetyl-D-glucosamine + Chitin (R01206, EC 3.2.1.14). Catalysed by chitinase: CNX65_30555.
  N-Acetyl-D-glucosamine 6-phosphate => D-Glucosamine 6-phosphate. N-Acetyl-D-glucosamine 6-phosphate + H2O <=> D-Glucosamine 6-phosphate + Acetate (R02059, EC 3.5.1.25). Catalysed by N-acetylglucosamine-6-phosphate deacetylase: nagA (CNX65_34215).
  N-Acetyl-D-glucosamine => N-Acetyl-D-glucosamine 6-phosphate. Protein N(pi)-phospho-L-histidine + N-Acetyl-D-glucosamine <=> Protein histidine + N-Acetyl-D-glucosamine 6-phosphate (R05199, EC 2.7.1.193). Catalysed by sugar PTS system EIIA component: CNX65_26170; N-acetylglucosamine PTS system EIICBA or EIICB component: CNX65_26185.
  Chitosan => D-Glucosaminide. Chitosan + H2O <=> D-Glucosaminide + Chitosan (R02833, EC 3.2.1.132). Catalysed by chitosanase: CNX65_21695.
  Chitin => Chitobiose. Chitin + H2O <=> Chitobiose + Chitin (R02334, EC 3.2.1.14). Catalysed by chitinase: CNX65_30555.
  Chitobiose => N-Acetyl-D-glucosamine. Chitobiose + H2O <=> 2 N-Acetyl-D-glucosamine (R00022, EC 3.2.1.52). Catalysed by beta-N-acetylhexosaminidase: CNX65_20135, CNX65_01290; hexosaminidase: CNX65_02280, CNX65_05485.
  N-Acetylmuramic acid 6-phosphate <=> N-Acetyl-D-glucosamine 6-phosphate. (R)-Lactate + N-Acetyl-D-glucosamine 6-phosphate <=> N-Acetylmuramic acid 6-phosphate + H2O (R08555, EC 4.2.1.126). Catalysed by N-acetylmuramic acid 6-phosphate etherase: CNX65_01270.
  N-Acetylmuramate => N-Acetylmuramic acid 6-phosphate. N-Acetylmuramate + Protein N(pi)-phospho-L-histidine <=> N-Acetylmuramic acid 6-phosphate + Protein histidine (R08559, EC 2.7.1.192). Catalysed by sugar PTS system EIIA component: CNX65_26170.
  alpha-D-Glucose 6-phosphate <=> beta-D-Fructose 6-phosphate (R02740, EC 5.3.1.9). Catalysed by glucose-6-phosphate isomerase: CNX65_25810.
  alpha-D-Glucose 6-phosphate <=> D-Fructose 6-phosphate (R13199, EC 5.3.1.9). Catalysed by glucose-6-phosphate isomerase: CNX65_25810.
  D-Glucose 1-phosphate <=> ADP-glucose. ATP + D-Glucose 1-phosphate <=> Diphosphate + ADP-glucose (R00948, EC 2.7.7.27). Catalysed by glucose-1-phosphate adenylyltransferase: glgC (CNX65_03935).
  1,4-beta-D-Xylan => D-Xylose. D-Xylose + 1,4-beta-D-Xylan <=> 1,4-beta-D-Xylan + H2O (R01433, EC 3.2.1.37). Catalysed by xylan 1,4-beta-xylosidase: CNX65_09880, CNX65_16735.
  UDP-L-arabinose <=> UDP-L-arabinofuranose (R09009, EC 5.4.99.9). Catalysed by UDP-galactopyranose mutase: glf.
  Arabinan => L-Arabinose. Arabinan + H2O <=> Arabinan + L-Arabinose (R01762, EC 3.2.1.55). Catalysed by alpha-L-arabinofuranosidase: CNX65_09645, CNX65_13070; arabinoxylan arabinofuranohydrolase: CNX65_16380.
  D-Fructose => D-Fructose 6-phosphate. ATP + D-Fructose <=> ADP + D-Fructose 6-phosphate (R00760, EC 2.7.1.4). Catalysed by fructokinase: CNX65_02675.
  D-Glucose => alpha-D-Glucose 6-phosphate. Protein N(pi)-phospho-L-histidine + D-Glucose <=> Protein histidine + alpha-D-Glucose 6-phosphate (R02738, EC 2.7.1.199). Catalysed by sugar PTS system EIIA component: CNX65_26170.

Other genes on the map:
  CNX65_08680: N-acetyltransferase [K13018; EC 2.3.1.201]
  CNX65_08660: DegT/DnrJ/EryC1/StrS aminotransferase [K13010; EC 2.6.1.102]
  CNX65_14865: hypothetical protein [K12454; EC 5.1.3.10]

Modules complete in this genome:
  UDP-Gal biosynthesis, Gal => UDP-Gal (M00554)
  UDP-GlcNAc biosynthesis, prokaryotes, Fru-6P => UDP-GlcNAc (M00909)
  UDP-MurNAc biosynthesis, Fru-6P => UDP-MurNAc (M00995)
  UDP-Galf biosynthesis, UDP-Glc => UDP-Galf (M01004)
  GDP-Man biosynthesis, Fru-6P => GDP-Man (M01000)
